Organism: Pseudoalteromonas rubra. Proteins placed by automatic annotation (unreviewed entries).

Sub-pathway: 5-phospho-alpha-D-ribose 1-diphosphate from D-ribose 5-phosphate (route I)
Step 1 of 1: ribose-phosphate diphosphokinase (EC 2.7.6.1). Genes: prs (TW77_19310, A0A0F4QGS7)
  D-ribose 5-phosphate + ATP = 5-phospho-alpha-D-ribose 1-diphosphate + AMP + H(+) [RHEA:15609]

Not placed at a step:
Member: phosphopentomutase (EC 5.4.2.7). Genes: deoB (TW77_08780, A0A0F4QQA6)
  alpha-D-ribose 1-phosphate = D-ribose 5-phosphate [RHEA:18793]
  2-deoxy-alpha-D-ribose 1-phosphate = 2-deoxy-D-ribose 5-phosphate [RHEA:27658]

Pathway: 5-phospho-alpha-D-ribose 1-diphosphate biosynthesis (metabolic intermediate biosynthesis) in Pseudoalteromonas rubra.
